Isopentenyl diphosphate biosynthesis via DXP pathway in Leptospira ognonensis

Class: Isoprenoid biosynthesis. Proteins placed by automatic annotation (unreviewed entries).

Sub-pathway: isopentenyl diphosphate from 1-deoxy-D-xylulose 5-phosphate
Step 1 of 6: 1-deoxy-D-xylulose-5-phosphate reductoisomerase (EC 1.1.1.267). Genes: dxr (EHQ58_02730, A0A4R9K8V8)
  2-C-methyl-D-erythritol 4-phosphate + NADP(+) = 1-deoxy-D-xylulose 5-phosphate + NADPH + H(+) [RHEA:13717]
Step 3 of 6: 4-(cytidine 5'-diphospho)-2-C-methyl-D-erythritol kinase (EC 2.7.1.148). Genes: ispE (EHQ58_17040, A0A4R9JU55)
  4-CDP-2-C-methyl-D-erythritol + ATP = 4-CDP-2-C-methyl-D-erythritol 2-phosphate + ADP + H(+) [RHEA:18437]
Step 4 of 6: 2-C-methyl-D-erythritol 2,4-cyclodiphosphate synthase (EC 4.6.1.12). Genes: ispF (EHQ58_17650, A0A4R9JVR5)
  4-CDP-2-C-methyl-D-erythritol 2-phosphate = 2-C-methyl-D-erythritol 2,4-cyclic diphosphate + CMP [RHEA:23864]
Step 5 of 6: (E)-4-hydroxy-3-methylbut-2-enyl-diphosphate synthase (flavodoxin) (EC 1.17.7.3); (E)-4-hydroxy-3-methylbut-2-enyl-diphosphate synthase (ferredoxin) (EC 1.17.7.1). Genes: ispG (EHQ58_12475, A0A4R9K0I1)
  (2E)-4-hydroxy-3-methylbut-2-enyl diphosphate + oxidized [flavodoxin] + H2O + 2 H(+) = 2-C-methyl-D-erythritol 2,4-cyclic diphosphate + reduced [flavodoxin] [RHEA:43604]
  (2E)-4-hydroxy-3-methylbut-2-enyl diphosphate + 2 oxidized [2Fe-2S]-[ferredoxin] + H2O = 2-C-methyl-D-erythritol 2,4-cyclic diphosphate + 2 reduced [2Fe-2S]-[ferredoxin] + H(+) [RHEA:26119]
Step 6 of 6: 4-hydroxy-3-methylbut-2-enyl diphosphate reductase (EC 1.17.7.4). Genes: ispH (EHQ58_13660, A0A4V3JQV2)
  dimethylallyl diphosphate + 2 oxidized [2Fe-2S]-[ferredoxin] + H2O = (2E)-4-hydroxy-3-methylbut-2-enyl diphosphate + 2 reduced [2Fe-2S]-[ferredoxin] + 2 H(+) [RHEA:24825]
  isopentenyl diphosphate + 2 oxidized [2Fe-2S]-[ferredoxin] + H2O = (2E)-4-hydroxy-3-methylbut-2-enyl diphosphate + 2 reduced [2Fe-2S]-[ferredoxin] + 2 H(+) [RHEA:24488]
